One subsystem of EMBL GEMs Celeribacter indicus P73, a genome-scale metabolic model of Celeribacter indicus P73: 3 reactions and 3 genes.
The model file names no subsystems; reactions are grouped by the subsystem or pathway that their identifiers have in BiGG, VMH, KEGG or MetaCyc, so a group may be only a fragment of its pathway.

1. Acyl Carrier Protein Synthase, EC 3.6.1.-
   CoA + H2O → 2 H+ + Pantetheine 4'-phosphate + Adenosine 3',5'-bisphosphate  (cytosol)
   Genes: WP_043871295.1

2. Oxygen Independent coproporphyrinogen-III oxidase
   2 S-Adenosyl-L-methionine + Coproporphyrinogen III + 2 NADPH + 2 Ferredoxin (oxidized form 4:2) → 2 CO2 + 2 5'-Deoxyadenosine + 2 H+ + 2 L-Methionine + 2 NADP+ + Protoporphyrinogen IX + 2 Ferredoxin (reduced form 4:2)  (cytosol)
   Genes: WP_043868091.1

3. Phosphopantothenate-cysteine ligase, EC 6.3.2.5
   D-4'-Phosphopantothenate + CTP + L-Cysteine → N-((R)-4-Phosphopantothenoyl)-L-cysteine + CDP + H+ + Phosphate  (cytosol)
   Genes: WP_043870843.1

Genes: WP_043871295.1, WP_043868091.1, WP_043870843.1

Subsystem: Vitamins and Cofactor Biosynthesis